EMBL GEMs Geosporobacter ferrireducens IRF9: Cysteine Metabolism
Organism: Geosporobacter ferrireducens IRF9
13 reactions and 17 genes.
The model file names no subsystems; reactions are grouped by the subsystem or pathway that their identifiers have in BiGG, VMH, KEGG or MetaCyc, so a group may be only a fragment of its pathway.

- Cys-Gly + H2O → L-Cysteine + Glycine in the cytosol. Alanyl aminopeptidase (cys-gly) (EC 3.4.13.18), encoded by WP_069976807.1 or WP_069978473.1 or WP_069981161.1.
- O-Acetyl-L-serine + Reduced thioredoxin + Thiosulfate ⇌ Acetate + L-Cysteine + H+ + Sulfite + Oxidized thioredoxin in the cytosol. Cysteine synthase  Thiosulfate (EC 2.5.1.47, 2.5.1.49, 4.2.99.8), encoded by WP_069974176.1.
- L-Cysteine + H2O → Hydrogen sulfide + Ammonium + Pyruvate in the cytosol. Cysteine Desulfhydrase (EC 4.4.1.8), encoded by WP_069974084.1 or WP_069979956.1 or WP_069980830.1.
- O-Acetyl-L-serine + Hydrogen sulfide → Acetate + L-Cysteine + H+ in the cytosol. Cysteine synthase (EC 2.5.1.65), encoded by WP_069974176.1 or WP_069974742.1.
- L-Cysteine → L-Alanine + Sulfur in the cytosol. Cysteine desulfurase, encoded by WP_069981161.1.
- 2-Oxoglutarate + L-Cysteine ⇌ L-Glutamate + Mercaptopyruvate in the cytosol. Cysteine transaminase (EC 2.6.1.3), encoded by WP_069978573.1.
- O-Acetyl-L-serine + Hydrogen sulfide → Acetate + L-Cysteine in the cytosol. Cysteine synthase (EC 2.5.1.47, 2.5.1.65), encoded by WP_069974176.1.
- ATP + GTP + H2O + Sulfate → Adenosine 5'-phosphosulfate + GDP + Phosphate + Diphosphate in the cytosol. Sulfate adenyltransferase (EC 2.7.7.4), encoded by WP_069978673.1 or (WP_069974735.1 and WP_069974736.1).
- Adenosine 5'-phosphosulfate + ATP → ADP + H+ + 3'-Phosphoadenylyl sulfate in the cytosol. Adenylyl-sulfate kinase (EC 2.7.1.25), encoded by WP_069974739.1.
- 3'-Phosphoadenylyl sulfate + Reduced thioredoxin → 2 H+ + Adenosine 3',5'-bisphosphate + Sulfite + Oxidized thioredoxin in the cytosol. Phosphoadenylyl-sulfate reductase (thioredoxin) (EC 1.8.4.8), encoded by WP_069980721.1.
- H2O + Adenosine 3',5'-bisphosphate → AMP + Phosphate in the cytosol. 3',5'-bisphosphate nucleotidase (EC 3.1.3.7), encoded by WP_069973668.1.
- Acetyl-CoA + L-Serine ⇌ O-Acetyl-L-serine + CoA in the cytosol. Serine O-acetyltransferase (EC 2.3.1.30), encoded by WP_069981492.1.
- O-Acetyl-L-serine + Thiosulfate → Acetate + S-Sulfo-L-cysteine in the cytosol. O-acetyl-L-serine sulfhydrylase (EC 2.5.1.47), encoded by WP_069973834.1 or WP_069974176.1.